CTP biosynthesis via de novo pathway in Streptomyces violaceusniger

Class: Pyrimidine metabolism. Proteins placed by automatic annotation (unreviewed entries).

Sub-pathway: UDP from UMP (UMPK route)
Step 1 of 1: UMP kinase (EC 2.7.4.22). Genes: pyrH (SVIO_076300, A0A4D4LES0)
  UMP + ATP = UDP + ADP [RHEA:24400]

Sub-pathway: CTP from UDP
Step 2 of 2: CTP synthase (glutamine hydrolyzing) (EC 6.3.4.2). Genes: pyrG (SVIO_031610, A0A4D4L1P4)
  UTP + L-glutamine + ATP + H2O = CTP + L-glutamate + ADP + phosphate + 2 H(+) [RHEA:26426]
  L-glutamine + H2O = L-glutamate + NH4(+) [RHEA:15889]
  UTP + NH4(+) + ATP = CTP + ADP + phosphate + 2 H(+) [RHEA:16597]
